Organism: Aminomonas paucivorans DSM 12260, genome GCF_000165795.1 (Synergistota); 10 of 12 orthologous groups of one pathway present.

- ModA, ABC-type molybdate transport system, periplasmic component (COG0725): APAU_RS03370 (WP_006300275.1, 241 aa), APAU_RS03385 (WP_006300279.1, 250 aa)
- ModB, ABC-type molybdate transport system, permease component (COG4149): APAU_RS03390 (WP_006300280.1, 214 aa)
- MoaA, GTP 3',8-cyclase MoaA (COG2896; EC 4.1.99.22): APAU_RS07445 (WP_232207707.1, 312 aa)
  GTP + AH2 + S-adenosyl-L-methionine = (8S)-3',8-cyclo-7,8-dihydroguanosine 5'-triphosphate + 5'-deoxyadenosine + L-methionine + A + H(+)
- MoaC, Molybdenum cofactor biosynthesis enzyme MoaC (COG0315; EC 4.6.1.17): APAU_RS07440 (WP_006301100.1, 172 aa)
  (8S)-3',8-cyclo-7,8-dihydroguanosine 5'-triphosphate = cyclic pyranopterin phosphate + diphosphate
- MoaD, Molybdopterin synthase sulfur carrier subunit MoaD (COG1977; EC 2.8.1.12): APAU_RS02625 (WP_006300118.1, 89 aa)
  2 [molybdopterin-synthase sulfur-carrier protein]-C-terminal-Gly-aminoethanethioate + cyclic pyranopterin phosphate + H2O = molybdopterin + 2 [molybdopterin-synthase sulfur-carrier protein]-C-terminal Gly-Gly + 2 H(+)
- MobA, Molybdopterin-guanine dinucleotide biosynthesis protein A (COG0746; EC 2.7.7.77): APAU_RS01190 (WP_269490266.1, 198 aa)
  Mo-molybdopterin + GTP + H(+) = Mo-molybdopterin guanine dinucleotide + diphosphate
- MobB, Molybdopterin-guanine dinucleotide biosynthesis adapter protein (COG1763): APAU_RS08600 (WP_006301340.1, 221 aa)
- ThiF, Molybdopterin biosynthesis adenylyltransferase (COG0476; EC 2.7.7.80): APAU_RS02250 (WP_006300042.1, 285 aa)
  [molybdopterin-synthase sulfur-carrier protein]-C-terminal Gly-Gly + ATP + H(+) = [molybdopterin-synthase sulfur-carrier protein]-C-terminal Gly-Gly-AMP + diphosphate
- MoeA, Molybdopterin Mo-transferase (COG0303; EC 2.10.1.1): APAU_RS01150 (WP_232207744.1, 320 aa), APAU_RS03400 (WP_006300283.1, 338 aa), APAU_RS07450 (WP_006301102.1, 638 aa), APAU_RS07455 (WP_006301103.1, 413 aa)
  adenylyl-molybdopterin + molybdate = Mo-molybdopterin + AMP + H(+)
- MoaB, Molybdopterin adenylyltransferase MoaB/MogA (COG0521; EC 2.7.7.75): APAU_RS12590 (WP_006301099.1, 273 aa)
  molybdopterin + ATP + H(+) = adenylyl-molybdopterin + diphosphate
Not found in this genome: ModC (COG4148), MoaE (COG0314)

Pathway or system: Molybdopterin biosynthesis.
